Arpc5
Organism: Mus musculus (translated from human by orthology)
Evidence: text mining, prediction, high-throughput screens or automatic expansion of pathway diagrams; not curated as such by hand
Identifier: Q9CPW4
Protein name: Actin-related protein 2/3 complex subunit 5

Text-mined or predicted regulation:
- Transcription factors without a cited paper, each regulates transcription of Arpc5: Cebpa, Ctcf, E2f4, Egr1, Fos, Mitf, Runx1, Stat1, Tfap2c [PAZAR, DoRothEA confidence D]; E2f1 [ENCODE-proximal]; Ets1, Spi1 [ARACNe-GTEx, PAZAR, DoRothEA confidence D]